Path2Models BMID000000140771: Cysteine and methionine metabolism
Organism: Acinetobacter sp. (strain ADP1)
33 reactions and 42 genes.
The model assigns no subsystems; reactions are grouped by the KEGG pathway of their KEGG reaction, so a group may be only a fragment of its pathway. Arrows are two-way because the pipeline did not curate directions.

- ATP + L-aspartate(1-) <-> 4-phosphonato-L-aspartic acid(2-) + ADP in the intracellular. ATP:L-aspartate 4-phosphotransferase (EC 2.7.2.4), encoded by ACIAD_RS05765 or MetaCyc_GJVV_1183_MONOMER. KEGG R00480.
- H(+) + 4-phosphonato-L-aspartic acid(2-) + NADPH <-> L-aspartate 4-semialdehyde + NADP(+) + phosphate in the intracellular. L-Aspartate-4-semialdehyde:NADP+ oxidoreductase (phosphorylating) (EC 1.2.1.11), encoded by asd or MetaCyc_GJVV_446_MONOMER. KEGG R02291.
- H(+) + NADH(2-) + L-aspartate 4-semialdehyde <-> L-homoserine zwitterion + NAD(+) in the intracellular. L-Homoserine:NAD+ oxidoreductase (EC 1.1.1.3), encoded by ACIAD_RS01245. KEGG R01773.
- H(+) + L-aspartate 4-semialdehyde + NADPH <-> L-homoserine zwitterion + NADP(+) in the intracellular. L-homoserine:NADP+ oxidoreductase (EC 1.1.1.3), encoded by ACIAD_RS01245 or MetaCyc_GJVV_256_MONOMER. KEGG R01775.
- CoA + O-acetyl-L-homoserine zwitterion <-> acetyl-CoA(4-) + L-homoserine zwitterion in the intracellular. Acetyl-CoA:L-homoserine O-acetyltransferase (EC 2.3.1.31), encoded by metX or MetaCyc_GJVV_492_MONOMER. KEGG R01776.
- CoA + O-acetyl-L-serine zwitterion <-> acetyl-CoA(4-) + L-serine in the intracellular. acetyl-CoA:L-serine O-acetyltransferase (EC 2.3.1.30), encoded by epsC or epsC or cysE or MetaCyc_GJVV_1499_MONOMER or MetaCyc_GJVV_1672_MONOMER or MetaCyc_GJVV_1972_MONOMER. KEGG R00586.
- adenine + 5-S-methyl-5-thio-alpha-D-ribofuranose <-> 5'-S-methyl-5'-thioadenosine + H2O in the intracellular. Methylthioadenosine methylthioribohydrolase (EC 3.2.2.16, 3.2.2.9), encoded by ACIAD_RS03540 or ACIAD_RS14220 or MetaCyc_GJVV_721_MONOMER. KEGG R01401.
- H2O + L-cystathionine dizwitterion <-> homocysteine zwitterion + NH4(+) + pyruvate in the intracellular. L-cystathionine L-homocysteine-lyase (deaminating; pyruvate-forming) (EC 4.4.1.8), encoded by ACIAD_RS14610 or MetaCyc_GJVV_2992_MONOMER. KEGG R01286.
- O-succinyl-L-homoserinate(1-) + hydrogen sulfide <-> homocysteine zwitterion + succinate(2-) in the intracellular. O4-succinyl-L-homoserine:hydrogen sulfide S-(3-amino-3-carboxypropyl)transferase (EC 2.5.1.-, 2.5.1.48, 4.2.99.9), encoded by ACIAD_RS10585 or MetaCyc_GJVV_2171_MONOMER. KEGG R01288.
- L-methionine zwitterion + (6S)-5,6,7,8-tetrahydrofolate <-> homocysteine zwitterion + 5-methyltetrahydrofolate(2-) in the intracellular. 5-Methyltetrahydrofolate:L-homocysteine S-methyltransferase (EC 2.1.1.13, 2.1.1.14), encoded by metH or ACIAD_RS15930 or MetaCyc_GJVV_986_MONOMER. KEGG R00946.
- homocysteine zwitterion + 5-methyltetrahydropteroyltri-L-glutamate(4-) <-> tetrahydropteroyltri-L-glutamate(4-) + L-methionine zwitterion in the intracellular. 5-Methyltetrahydropteroyltri-L-glutamate:L-homocysteine S-methyltransferase (EC 2.1.1.14), encoded by ACIAD_RS15930 or metH or MetaCyc_GJVV_3259_MONOMER. KEGG R04405.
- 4-methylthio-2-oxobutanoate + L-glutamate <-> 2-oxoglutarate + L-methionine zwitterion in the intracellular. R07396 (EC 2.6.1.2, 2.6.1.42, 2.6.1.5, 2.6.1.57, 2.6.1.6, 2.6.1.73), encoded by ACIAD_RS00525. KEGG R07396.
- 2-oxoglutarate + L-cysteate(1-) <-> 3-sulfonatopyruvate(2-) + L-glutamate in the intracellular. L-cysteate:2-oxoglutarate aminotransferase (EC 2.6.1.1), encoded by ACIAD_RS11695 or MetaCyc_GJVV_1925_MONOMER or MetaCyc_GJVV_2396_MONOMER. KEGG R02433.
- 2-oxoglutarate + 3-sulfino-L-alanine <-> 3-sulfinyl-pyruvate + L-glutamate in the intracellular. 3-sulfino-L-alanine:2-oxoglutarate aminotransferase (EC 2.6.1.-, 2.6.1.1), encoded by ACIAD_RS11695 or MetaCyc_GJVV_1925_MONOMER or MetaCyc_GJVV_2396_MONOMER. KEGG R02619.
- H(+) + pyruvate + HSO(3)(-) <-> H(+) + H2O + 3-sulfinyl-pyruvate in the intracellular. R04861, no gene assigned. KEGG R04861.
- 2-oxoglutarate + L-cysteine zwitterion <-> 3-mercaptopyruvate + L-glutamate in the intracellular. L-Cysteine:2-oxoglutarate aminotransferase (EC 2.6.1.1, 2.6.1.3), encoded by ACIAD_RS11695. KEGG R00895.
- pyruvate + trioxidosulfanidosulfate(1-) <-> 3-mercaptopyruvate + HSO(3)(-) in the intracellular. 3-Mercaptopyruvate:cyanide sulfurtransferase (EC 2.8.1.2), encoded by ACIAD_RS16110. KEGG R03105.
- 2-oxoglutarate + L-cysteine zwitterion <-> 3-mercaptopyruvate + glutamate(1-) in the intracellular. L-cysteine:2-oxoglutarate aminotransferase (EC 2.6.1.1), encoded by ACIAD_RS11695. KEGG R00896.
- H(+) + thioredoxin + trioxidosulfanidosulfate(1-) + O-acetyl-L-homoserine zwitterion <-> homocysteine zwitterion + thioredoxin disulfide + acetate + HSO(3)(-) in the intracellular. O-acetyl-L-homoserine acetate-lyase (L-homocysteine forming) (EC 2.5.1.49), encoded by ACIAD_RS15305. KEGG R02026.
- acetate + L-cysteine zwitterion <-> O-acetyl-L-serine zwitterion + hydrogen sulfide in the intracellular. O3-acetyl-L-serine:hydrogen-sulfide 2-amino-2-carboxyethyltransferase (EC 2.5.1.47, 2.5.1.49, 2.5.1.65, 4.2.99.8), encoded by cysK or cysM or MetaCyc_GJVV_1577_MONOMER or MetaCyc_GJVV_2847_MONOMER. KEGG R00897.
- H(+) + S-sulfo-L-cysteine + acetate <-> trioxidosulfanidosulfate(1-) + O-acetyl-L-serine zwitterion in the intracellular. O3-Acetyl-L-serine acetate-lyase (adding hydrogen sulfide) (EC 2.5.1.47, 2.5.1.48), encoded by cysM or MetaCyc_GJVV_1577_MONOMER or MetaCyc_GJVV_2847_MONOMER. KEGG R03132.
- H2O + D-cysteine zwitterion <-> H(+) + NH4(+) + pyruvate + hydrogen sulfide in the intracellular. D-cysteine sulfide-lyase (deaminating; pyruvate-forming) (EC 4.4.1.15), encoded by ACIAD_RS03450 or MetaCyc_GJVV_703_MONOMER. KEGG R01874.
- H2O + L-cysteine zwitterion <-> H(+) + NH4(+) + pyruvate + hydrogen sulfide in the intracellular. L-Cysteine hydrogen-sulfide-lyase (deaminating; pyruvate-forming) (EC 4.1.99.1, 4.4.1.1, 4.4.1.8), encoded by ACIAD_RS14610. KEGG R00782.
- O-acetyl-L-homoserine zwitterion + hydrogen sulfide <-> homocysteine zwitterion + acetate in the intracellular. O-acetyl-L-homoserine:hydrogen sulfide S-(3-amino-3-carboxypropyl)transferase (EC 2.5.1.49, 4.2.99.10, 4.2.99.8), encoded by ACIAD_RS15305 or MetaCyc_GJVV_3134_MONOMER. KEGG R01287.
- S-adenosyl-L-homocysteine + H2O <-> homocysteine zwitterion + adenosine in the intracellular. S-Adenosyl-L-homocysteine hydrolase (EC 3.3.1.1), encoded by ahcY or MetaCyc_GJVV_2144_MONOMER. KEGG R00192.
- H(+) + S-adenosyl-L-homocysteine + L-methionine zwitterion <-> homocysteine zwitterion + S-adenosyl-L-methionine in the intracellular. S-Adenosyl-L-methionine:L-homocysteine S-methyltransferase (EC 2.1.1.-, 2.1.1.10), encoded by metH or ACIAD_RS15930 or MetaCyc_GJVV_1347_MONOMER. KEGG R00650.
- H2O + ATP + L-methionine zwitterion <-> diphosphate(3-) + S-adenosyl-L-methionine + phosphate in the intracellular. ATP:L-methionine S-adenosyltransferase (EC 2.5.1.6), encoded by metK or MetaCyc_GJVV_1928_MONOMER. KEGG R00177.
- homocysteine zwitterion + betaine <-> N,N-dimethylglycine zwitterion + L-methionine zwitterion in the intracellular. Trimethylaminoacetate:L-homosysteine S-methyltransferase (EC 2.1.1.5), encoded by metH or ACIAD_RS15930. KEGG R02821.
- H2O + dioxygen + L-methionine zwitterion <-> NH4(+) + hydrogen peroxide + 4-methylthio-2-oxobutanoate in the intracellular. L-Methionine:oxygen oxidoreductase (deaminating) (EC 1.4.3.2), encoded by ACIAD_RS00525. KEGG R00648.
- H2O + L-cystine zwitterion <-> NH4(+) + pyruvate + 3-disulfanyl-L-alanine zwitterion in the intracellular. L-Cystine L-Cysteine-lyase (deaminating) (EC 4.4.1.1, 4.4.1.8), encoded by ACIAD_RS14610. KEGG R02408.
- homocysteine zwitterion + (S)-4,5-dihydroxypentane-2,3-dione <-> S-(5-deoxy-D-ribos-5-yl)-L-homocysteine zwitterion in the intracellular. S-(5-deoxy-D-ribos-5-yl)-L-homocysteine homocysteine-lyase [(4S)-4,5-dihydroxypentan-2,3-dione-forming] (EC 4.4.1.21), no gene assigned. KEGG R01291.
- adenine + S-(5-deoxy-D-ribos-5-yl)-L-homocysteine zwitterion <-> S-adenosyl-L-homocysteine + H2O in the intracellular. S-Adenosyl-L-homocysteine homocysteinylribohydrolase (EC 3.2.2.9), encoded by ACIAD_RS03540 or ACIAD_RS14220 or MetaCyc_GJVV_721_MONOMER. KEGG R00194.
- H(+) + succinate(2-) + L-cystathionine dizwitterion <-> L-cysteine zwitterion + O-succinyl-L-homoserinate(1-) in the intracellular. O-Succinyl-L-homoserine succinate-lyase (adding cysteine) (EC 2.5.1.48, 4.2.99.9), encoded by MetaCyc_GJVV_2992_MONOMER. KEGG R03260.